Porphyrin and chlorophyll metabolism in unclassified Alistipes (metagenomic species pangenome msp_0849)
Subsystem of Gut microbiome atlas model msp_0849, a genome-scale metabolic model of unclassified Alistipes (metagenomic species pangenome msp_0849). It holds 15 reactions.
The model file names no subsystems; reactions are grouped by the subsystem or pathway that their identifiers have in BiGG, VMH, KEGG or MetaCyc, so a group may be only a fragment of its pathway.

1. 5-Aminolevulinate hydro-lyase(adding 5-aminolevulinate and, EC 4.2.1.24
   2 5-Aminolevulinate -> 2 H2O + H+ + Porphobilinogen  (cytosol)

2. Porphobilinogen ammonia-lyase (polymerizing), EC 2.5.1.61, 4.3.1.8
   H2O + 4 Porphobilinogen -> 4 NH3 + Hydroxymethylbilane  (cytosol)

3. Hydroxymethylbilane hydro-lyase(cyclizing), EC 4.2.1.75
   Hydroxymethylbilane <-> H2O + UroporphyrinogenIII  (cytosol)

4. Protoporphyrin ferro-lyase, EC 4.99.1.1
   Protoporphyrin + Fe2+ -> Heme + 2 H+  (cytosol)

5. (S)-4-Amino-5-oxopentanoate 4,5-aminomutase, EC 5.4.3.8
   5-Aminolevulinate <-> L-Glutamate1-semialdehyde  (cytosol)

6. L-glutamate-semialdehyde: NADP+, EC 1.2.1.70
   NADPH + H+ + L-Glutamyl-tRNA-Glu <-> NADP + L-Glutamate1-semialdehyde + tRNA-Glu  (cytosol)

7. L-Glutamate:tRNA(Glu) ligase (AMP-forming), EC 6.1.1.17, 6.1.1.24
   ATP + L-Glutamate + H+ + tRNA-Glu -> PPi + AMP + L-Glutamyl-tRNA-Glu  (cytosol)

8. Nicotinate-nucleotide:dimethylbenzimidazole, EC 2.4.2.21
   Nicotinate ribonucleotide + Dimethylbenzimidazole <-> H+ + Niacin + alpha-Ribazole 5'-phosphate  (cytosol)

9. alpha-ribazole 5-phosphate phosphatase, EC 3.1.3.73
   H2O + alpha-Ribazole 5'-phosphate -> Phosphate + H+ + alpha-Ribazole  (cytosol)

10. Precorrin 8X 11,12-methylmutase, EC 5.4.1.2
   H+ + Precorrin 8 <-> Hydrogenobyrinate  (cytosol)

11. L-threonine-O-3-phosphate carboxy-lyase, EC 4.1.1.81
   H+ + L-Threonine phosphate -> CO2 + (R)-1-Aminopropan-2-yl phosphate  (cytosol)

12. coproporphyrinogen-III:S-adenosyl-L-methionine, EC 1.3.99.22
   2 S-Adenosyl-L-methionine + CoproporphyrinogenIII <-> 2 CO2 + 2 L-Methionine + ProtoporphyrinogenIX + 2 5'-Deoxyadenosine  (cytosol)

13. cob(I)alamin adenosyltransferase, EC 2.5.1.17
   ATP + Cbl <-> Calomide + Triphosphate  (cytosol)

14. ATP:cob(I)yrinic acid-a,c-diamide Cobeta-adenosyltransferase, EC 2.5.1.17
   Triphosphate + Adenosyl cobyrinate diamide -> ATP + Cob(I)yrinate diamide  (cytosol)

15. ATP:cobinamide Cobeta-adenosyltransferase, EC 2.5.1.17
   Triphosphate + Adenosyl cobinamide -> ATP + Cobinamide  (cytosol)